Biosynthesis of unsaturated fatty acids - Acidihalobacter aeolianus
KEGG pathway aaeo01040
Organism: Acidihalobacter aeolianus (Prokaryotes > Bacteria > other Gammaproteobacteria > Acidihalobacter)
Projected from a reference pathway through KEGG orthologs, so not all of it need apply to this organism.
Class: Metabolism > Lipid metabolism

## Reactions
Palmitoyl-CoA => Hexadecanoic acid. Palmitoyl-CoA + H2O <=> CoA + Hexadecanoic acid (R01274, EC 3.1.2.2, 3.1.2.-). Catalysed by acyl-CoA thioesterase I: BJI67_06655; acyl-CoA thioesterase: BJI67_15380.
Stearoyl-CoA => Oleoyl-CoA. Stearoyl-CoA + 2 Ferrocytochrome b5 + Oxygen + 2 H+ <=> Oleoyl-CoA + 2 Ferricytochrome b5 + 2 H2O (R02222, EC 1.14.19.1). Catalysed by stearoyl-CoA desaturase (Delta-9 desaturase): BJI67_02770.
Palmitoyl-CoA => Palmitoleoyl-CoA. Palmitoyl-CoA + 2 Ferrocytochrome b5 + Oxygen + 2 H+ <=> Palmitoleoyl-CoA + 2 Ferricytochrome b5 + 2 H2O (R12173, EC 1.14.19.1). Catalysed by stearoyl-CoA desaturase (Delta-9 desaturase): BJI67_02770.
